2-deoxy-D-ribose 1-phosphate degradation in Raineya orbicola

Class: Carbohydrate degradation. Proteins placed by automatic annotation (unreviewed entries).

Sub-pathway: D-glyceraldehyde 3-phosphate and acetaldehyde from 2-deoxy-alpha-D-ribose 1-phosphate
Step 2 of 2: deoxyribose-phosphate aldolase (EC 4.1.2.4). Genes: deoC (Rain11_1428, A0A2N3IG43)
  2-deoxy-D-ribose 5-phosphate = D-glyceraldehyde 3-phosphate + acetaldehyde [RHEA:12821]
